A KEGG organism pathway
Organism: Penaeus vannamei (Pacific white shrimp) (Eukaryotes > Animals > other Arthropods > Crustaceans)
Genes are placed on KEGG's reference pathway by orthology. The organism may not use every step.

Reaction sequence 1:
1) Acetyl-CoA + Oxaloacetate <=> Citrate. Citrate + CoA <=> Acetyl-CoA + H2O + Oxaloacetate (R00351, EC 2.3.3.1). Catalysed by citrate synthase: kdn (113815228).
2) Citrate <=> Isocitrate. Citrate <=> cis-Aconitate + H2O (R01325, EC 4.2.1.3). Catalysed by aconitate hydratase: 113810130, 113810853. Then: Isocitrate <=> cis-Aconitate + H2O (R01900, EC 4.2.1.3). Catalysed by aconitate hydratase: 113810130, 113810853. Alternatively: Citrate <=> Isocitrate (R01324, EC 4.2.1.3). Catalysed by aconitate hydratase: 113810130, 113810853.
3) Isocitrate => 2-Oxoglutarate. Isocitrate + NADP+ <=> Oxalosuccinate + NADPH + H+ (R01899, EC 1.1.1.42). Catalysed by isocitrate dehydrogenase: Idh (113830388). Then: Oxalosuccinate <=> 2-Oxoglutarate + CO2 (R00268, EC 1.1.1.42). Catalysed by isocitrate dehydrogenase: Idh. Alternatively: Isocitrate + NADP+ <=> 2-Oxoglutarate + CO2 + NADPH + H+ (R00267, EC 1.1.1.42). Catalysed by isocitrate dehydrogenase: Idh. Alternatively: Isocitrate + NAD+ <=> 2-Oxoglutarate + CO2 + NADH + H+ (R00709, EC 1.1.1.41). Catalysed by isocitrate dehydrogenase (NAD+): Idh3b (113803333), Idh3a (113807827).
4) 2-Oxoglutarate + Enzyme N6-(lipoyl)lysine => [Dihydrolipoyllysine-residue succinyltransferase] S-succinyldihydrolipoyllysine. 2-Oxoglutarate + Thiamin diphosphate <=> 3-Carboxy-1-hydroxypropyl-ThPP + CO2 (R00621, EC 1.2.4.2). Catalysed by 2-oxoglutarate dehydrogenase E1 component: Ogdh (113812483). Then: 3-Carboxy-1-hydroxypropyl-ThPP + Enzyme N6-(lipoyl)lysine <=> [Dihydrolipoyllysine-residue succinyltransferase] S-succinyldihydrolipoyllysine + Thiamin diphosphate (R03316, EC 1.2.4.2). Catalysed by 2-oxoglutarate dehydrogenase E1 component: Ogdh. Alternatively: 2-Oxoglutarate + Enzyme N6-(lipoyl)lysine <=> [Dihydrolipoyllysine-residue succinyltransferase] S-succinyldihydrolipoyllysine + CO2 (R01700, EC 1.2.4.2). Catalysed by 2-oxoglutarate dehydrogenase E1 component: Ogdh.
5) [Dihydrolipoyllysine-residue succinyltransferase] S-succinyldihydrolipoyllysine <=> Succinyl-CoA + Enzyme N6-(dihydrolipoyl)lysine. Succinyl-CoA + Enzyme N6-(dihydrolipoyl)lysine <=> CoA + [Dihydrolipoyllysine-residue succinyltransferase] S-succinyldihydrolipoyllysine (R02570, EC 2.3.1.61). Catalysed by 2-oxoglutarate dehydrogenase E2 component (dihydrolipoamide succinyltransferase): 113802091.
6) Enzyme N6-(dihydrolipoyl)lysine <=> Enzyme N6-(lipoyl)lysine. Enzyme N6-(dihydrolipoyl)lysine + NAD+ <=> Enzyme N6-(lipoyl)lysine + NADH + H+ (R07618, EC 1.8.1.4). Catalysed by dihydrolipoyl dehydrogenase: 113821421.
7) Succinyl-CoA <=> Succinate. GTP + Succinate + CoA <=> GDP + Orthophosphate + Succinyl-CoA (R00432, EC 6.2.1.4). Catalysed by succinyl-CoA synthetase alpha subunit: Scsalpha1 (113827822); succinyl-CoA synthetase beta subunit: ScsbetaA (113805306), ScsbetaG (113826605). Alternatively: ITP + Succinate + CoA <=> IDP + Orthophosphate + Succinyl-CoA (R00727, EC 6.2.1.4). Catalysed by succinyl-CoA synthetase alpha subunit: Scsalpha1; succinyl-CoA synthetase beta subunit: ScsbetaA, ScsbetaG.
8) Succinate <=> Fumarate. Quinone + Succinate <=> Hydroquinone + Fumarate (R02164, EC 1.3.5.1). Catalysed by succinate dehydrogenase (ubiquinone) flavoprotein subunit: SdhA (113803653); succinate dehydrogenase (ubiquinone) iron-sulfur subunit: SdhB (113812470); succinate dehydrogenase (ubiquinone) cytochrome b560 subunit: 113815645; succinate dehydrogenase (ubiquinone) membrane anchor subunit: SdhD (113829947).
9) Fumarate <=> (S)-Malate. (S)-Malate <=> Fumarate + H2O (R01082, EC 4.2.1.2). Catalysed by fumarate hydratase, class II: 113817335.
10) (S)-Malate <=> Oxaloacetate. (S)-Malate + NAD+ <=> Oxaloacetate + NADH + H+ (R00342, EC 1.1.1.37). Catalysed by malate dehydrogenase: Mdh1 (113820410); malate dehydrogenase: Mdh2 (113811537).

Reaction sequence 2:
1) Pyruvate + Thiamin diphosphate => 2-(alpha-Hydroxyethyl)thiamine diphosphate. Pyruvate + Thiamin diphosphate <=> 2-(alpha-Hydroxyethyl)thiamine diphosphate + CO2 (R00014, EC 1.2.4.1). Catalysed by pyruvate dehydrogenase E1 component subunit alpha: 113806262; pyruvate dehydrogenase E1 component subunit beta: Pdhb (113817644).
2) 2-(alpha-Hydroxyethyl)thiamine diphosphate + Enzyme N6-(lipoyl)lysine <=> [Dihydrolipoyllysine-residue acetyltransferase] S-acetyldihydrolipoyllysine + Thiamin diphosphate (R03270, EC 1.2.4.1). Catalysed by pyruvate dehydrogenase E1 component subunit alpha: 113806262; pyruvate dehydrogenase E1 component subunit beta: Pdhb.
3) [Dihydrolipoyllysine-residue acetyltransferase] S-acetyldihydrolipoyllysine <=> Acetyl-CoA + Enzyme N6-(dihydrolipoyl)lysine. Acetyl-CoA + Enzyme N6-(dihydrolipoyl)lysine <=> CoA + [Dihydrolipoyllysine-residue acetyltransferase] S-acetyldihydrolipoyllysine (R02569, EC 2.3.1.12). Catalysed by pyruvate dehydrogenase E2 component (dihydrolipoyllysine-residue acetyltransferase): muc (113817380).
* Alternative to steps 1-3: Pyruvate => Acetyl-CoA. Pyruvate + CoA + NAD+ <=> Acetyl-CoA + CO2 + NADH + H+ (R00209, EC 1.2.1.104). Catalysed by pyruvate dehydrogenase E1 component subunit alpha: 113806262; pyruvate dehydrogenase E1 component subunit beta: Pdhb; dihydrolipoyl dehydrogenase: 113821421; pyruvate dehydrogenase E2 component (dihydrolipoyllysine-residue acetyltransferase): muc.
4) Enzyme N6-(dihydrolipoyl)lysine <=> Enzyme N6-(lipoyl)lysine. Reaction R07618 (113821421), as in step 6 of reaction sequence 1.

Further reactions:
* Acetyl-CoA + Oxaloacetate <=> Citrate. ATP + Citrate + CoA <=> ADP + Orthophosphate + Acetyl-CoA + Oxaloacetate (R00352, EC 2.3.3.8). Catalysed by ATP citrate (pro-S)-lyase: ATPCL (113820574).
* Oxaloacetate => Phosphoenolpyruvate. GTP + Oxaloacetate <=> GDP + Phosphoenolpyruvate + CO2 (R00431, EC 4.1.1.32). Catalysed by phosphoenolpyruvate carboxykinase (GTP): 113819349, 113824256, 113826096.
* Oxaloacetate => Phosphoenolpyruvate. ITP + Oxaloacetate <=> IDP + Phosphoenolpyruvate + CO2 (R00726, EC 4.1.1.32). Catalysed by phosphoenolpyruvate carboxykinase (GTP): 113819349, 113824256, 113826096.
* Pyruvate => Oxaloacetate. ATP + Pyruvate + HCO3- <=> ADP + Orthophosphate + Oxaloacetate (R00344, EC 6.4.1.1). Catalysed by pyruvate carboxylase: PCB (113816459).

Name of this pathway: Citrate cycle (TCA cycle) - Penaeus vannamei (Pacific white shrimp)
KEGG pathway pvm00020
Class: Metabolism > Carbohydrate metabolism

Modules complete in this genome:
* Citrate cycle, first carbon oxidation, oxaloacetate => 2-oxoglutarate (M00010)
* Citrate cycle, second carbon oxidation, 2-oxoglutarate => oxaloacetate (M00011)
* Gluconeogenesis, oxaloacetate => fructose-6P (M00003)
* Citrate cycle (TCA cycle, Krebs cycle) (M00009)
* Pyruvate oxidation, pyruvate => acetyl-CoA (M00307)
